EMBL GEMs Frankia casuarinae CcI3: Carbohydrates and related molecules
Organism: Frankia casuarinae CcI3
4 reactions and 2 genes.
The model file names no subsystems; reactions are grouped by the subsystem or pathway that their identifiers have in BiGG, VMH, KEGG or MetaCyc, so a group may be only a fragment of its pathway.

1. Glyoxalate carboligase, EC 4.1.1.47
   2 Glyoxylate + H+ -> CO2 + 2 Hydroxy 3 oxopropanoate  (cytosol)
   Genes: WP_011436905.1

2. 2 hydroxy 3 oxopropionate reductase  NAD, EC 1.1.1, 1.1.1.60
   (R)-Glycerate + NAD+ <-> H+ + NADH + 2 Hydroxy 3 oxopropanoate  (cytosol)
   Genes: WP_011435256.1

3. B phosphoglucomutase, EC 5.4.2.6
   Beta D glucose 6 phosphate <-> Beta D Glucose 1 phosphate  (cytosol)

4. Succinate dehydrogenase
   FADH2 [cytosol] + 2 H+ [extracellular space] + Menaquinone 7 [cytosol] -> FAD [cytosol] + 2 H+ [cytosol] + Menaquinol 7 [cytosol]